MapMan bin: External stimuli response > pathogen > pattern-triggered immunity (PTI) network > bacterial elicitor response > FLS2-BAK1 flagellin receptor complex > co-receptor kinase component (BAK1)
Species: Solanum tuberosum
Database: MapMan bin assignment (PLAZA 5.0)
Identifier: 26.9.1.1.1.2
Parent bin: External stimuli response > pathogen > pattern-triggered immunity (PTI) network > bacterial elicitor response > FLS2-BAK1 flagellin receptor complex

Genes assigned to this bin (3):
- PGSC0003DMG400027536
- PGSC0003DMG400012594
- PGSC0003DMG400017690
